1-deoxy-D-xylulose 5-phosphate biosynthesis in Roseovarius bejariae

Class: Metabolic intermediate biosynthesis. Proteins placed by automatic annotation (unreviewed entries).

Sub-pathway: 1-deoxy-D-xylulose 5-phosphate from D-glyceraldehyde 3-phosphate and pyruvate
Step 1 of 1: 1-deoxy-D-xylulose-5-phosphate synthase (EC 2.2.1.7). Genes: dxs (FDP25_01750, A0A844CWZ3)
  D-glyceraldehyde 3-phosphate + pyruvate + H(+) = 1-deoxy-D-xylulose 5-phosphate + CO2 [RHEA:12605]
